A KEGG organism pathway
Organism: Clostridium gelidum (Prokaryotes > Bacteria > Clostridia > Clostridium)
Projected from a reference pathway through KEGG orthologs, so not all of it need apply to this organism.

Interactions and regulation (reference wiring, genes placed by orthology):
Sulfate/Thiosulfate is linked to the complex of cysA + cysW + psyc5s11_27990 [cysU] (relation type not given).
Orthophosphate is linked to the complex of pstB + psyc5s11_42730 [pstA] + psyc5s11_42740 [pstC] + psyc5s11_17330 [pstS] (relation type not given).
Molybdate/Tungstate is linked to psyc5s11_04970 [wtpC] (relation type not given).
L-Glutamine is linked to the complex of glnQ_2 + psyc5s11_39850 [glnH]/psyc5s11_39860 [glnH] (relation type not given).
4-Amino-5-hydroxymethyl-2-methylpyrimidine/N-Formyl-4-amino-5-aminomethyl-2-methylpyrimidine is linked to the complex of psyc5s11_14640 [thiZ] + psyc5s11_14650 [thiX] + psyc5s11_14660 [thiY] (relation type not given).
Bacitracin is linked to the complex of psyc5s11_53000 [bcrA] + psyc5s11_52990 [bcrB]/psyc5s11_52980 [bcrB] (relation type not given).
Spermidine/Putrescine is linked to the complex of potA + potB (relation type not given).
Molybdate is linked to the complex of modC + modB_1/modB_2 + modA_2 (relation type not given).
L-Cystine is linked to the complex of glnQ5 + psyc5s11_06130 [tcyM] + psyc5s11_06120 [tcyL] + psyc5s11_06110 [tcyK] (relation type not given).
Lipoprotein is linked to the complex of lolD + psyc5s11_04570 [lolC_E_F] (relation type not given).
Bacitracin is linked to the complex of psyc5s11_23570 [bceA]/psyc5s11_43290 [bceA] + psyc5s11_23580 [bceB] (relation type not given).
Putrescine is linked to psyc5s11_35740 [potI] (relation type not given).
L-Arginine/L-Lysine/L-Histidine is linked to the complex of psyc5s11_51300 [artP] + psyc5s11_51280 [artQ] + psyc5s11_10200 [artR]/psyc5s11_51270 [artR] (relation type not given).
Maltose/Maltodextrin is linked to msmX_1/msmX_2 (relation type not given).
Galactose oligosaccharide/Cyclomaltodextrin/Maltodextrin is linked to the complex of msmX_1/msmX_2 + psyc5s11_34790 [ganQ] + psyc5s11_34800 [ganP] + psyc5s11_34810 [cycB] (relation type not given).
L-Lysine is linked to the complex of psyc5s11_12270 [lysY] + psyc5s11_12260 [lysX2] + psyc5s11_12250 [lysX1] (relation type not given).
L-Valine/L-Leucine/L-Isoleucine is linked to the complex of psyc5s11_20530 [livF]/psyc5s11_35080 [livF]/psyc5s11_54200 [livF] + livG/psyc5s11_20520 [livG]/psyc5s11_54190 [livG] + psyc5s11_20510 [livM]/psyc5s11_35100 [livM]/psyc5s11_54180 [livM] + psyc5s11_20500 [livH]/psyc5s11_35110 [livH]/psyc5s11_54170 [livH] + psyc5s11_20490 [livK]/psyc5s11_35120 [livK]/psyc5s11_54160 [livK] (relation type not given).
Melibiose/Raffinose/Isomaltotriose is linked to the complex of msmX_1/msmX_2 + psyc5s11_10790 [msmG]/psyc5s11_11700 [msmG] + yurN/msmF + psyc5s11_10770 [msmE]/psyc5s11_11680 [msmE] (relation type not given).
Lactose/L-Arabinose is linked to the complex of lacG2 + lacF2 + psyc5s11_38460 [lacE] (relation type not given).
Mannitol/D-Sorbitol is linked to msmX_1/msmX_2 (relation type not given).
D-Methionine is linked to the complex of metN/metN1/psyc5s11_02930 [metN] + sfbC/psyc5s11_02940 [metI]/psyc5s11_09200 [metI] + metQ2/sfbA (relation type not given).
Sucrose/Maltose/alpha,alpha-Trehalose is linked to msmX_1/msmX_2 (relation type not given).
Aldotetraouronic acid is linked to the complex of psyc5s11_02260 [lplC]/psyc5s11_12050 [lplC]/psyc5s11_13960 [lplC] + psyc5s11_02250 [lplB]/psyc5s11_12040 [lplB]/psyc5s11_13950 [lplB] + psyc5s11_13940 [lplA]/psyc5s11_16130 [lplA] (relation type not given).
Oligopeptide is linked to the complex of oppF/psyc5s11_52790 [oppF] + psyc5s11_24600 [oppD]/psyc5s11_52800 [oppD] + psyc5s11_52810 [oppC] + psyc5s11_52820 [oppB] + psyc5s11_52780 [oppA] (relation type not given).
Cellobiose is linked to the complex of msmX_1/msmX_2 + psyc5s11_48080 [cebF] (relation type not given).
alpha-1,5-L-Arabinobiose/alpha-1,5-L-Arabinotriose/alpha-1,5-L-Arabinotetraose is linked to the complex of msmX_1/msmX_2 + araQ + araP + araN (relation type not given).
Chitobiose is linked to msmX_1/msmX_2 (relation type not given).
D-Glucose/D-Mannose is linked to msmX_1/msmX_2 (relation type not given).
Adenosine/Inosine/Uridine is linked to the complex of tcsA/psyc5s11_00610 [bmpA] + psyc5s11_00640 [nupC]/psyc5s11_13740 [nupC] + psyc5s11_00620 [nupA]/psyc5s11_13720 [nupA] + psyc5s11_00630 [nupB]/psyc5s11_13730 [nupB] (relation type not given).
Zinc cation is linked to the complex of psyc5s11_47330 [znuC] + psyc5s11_47340 [znuB] + psyc5s11_07350 [znuA] (relation type not given).
Methyl beta-D-galactoside is linked to the complex of mglA + mglC + mglB_2/mglB_3/mglB_4 (relation type not given).
D-Xylose is linked to the complex of xylG + psyc5s11_39940 [xylH] + psyc5s11_39960 [xylF] (relation type not given).
AI-2/D-Ribose/D-Xylose is linked to the complex of rbsA + rbsC + psyc5s11_00730 [rbsB]/psyc5s11_17190 [rbsB] (relation type not given).
D-Galactofuranose is linked to the complex of psyc5s11_48670 [ytfQ] + psyc5s11_48660 [ytfR] + psyc5s11_48640 [ytfT]/psyc5s11_48650 [ytfT] (relation type not given).
Cobalt ion is linked to the complex of cbiQ/psyc5s11_08490 [cbiQ] + psyc5s11_08480 [cbiM]/psyc5s11_34680 [cbiM] + psyc5s11_08500 [cbiO]/psyc5s11_34690 [cbiO] + psyc5s11_34670 [cbiN] (relation type not given).
Nickel is linked to the complex of cbiQ/psyc5s11_08490 [cbiQ] + psyc5s11_08480 [cbiM]/psyc5s11_34680 [cbiM] + psyc5s11_08500 [cbiO]/psyc5s11_34690 [cbiO] (relation type not given).
Biotin is linked to psyc5s11_54410 [bioY] (relation type not given).
Biotin is linked to the complex of ecfT/psyc5s11_37830 [ecfT] + ecfA1 + psyc5s11_54410 [bioY] + ecfA2 (relation type not given).
sn-Glycerol 3-phosphate is linked to the complex of psyc5s11_07010 [ugpE] + psyc5s11_07000 [ugpA] + psyc5s11_07020 [ugpB] (relation type not given).

Genes:
psyc5s11_28000: sulfate transporter subunit [K23163]
psyc5s11_27990: sulfate ABC transporter permease subunit CysT [K02046]
cysW (psyc5s11_27980): sulfate ABC transporter permease subunit CysW [K02047]
cysA (psyc5s11_27970): sulfate/thiosulfate import ATP-binding protein CysA [K02045; EC 7.3.2.3]
psyc5s11_04970: hypothetical protein [K15497; EC 7.3.2.5, 7.3.2.6]
psyc5s11_14660: ABC transporter substrate-binding protein [K15598]
psyc5s11_14650: ABC transporter permease [K15599]
psyc5s11_14640: ABC transporter ATP-binding protein [K15600]
modA_2 (psyc5s11_35660): molybdate ABC transporter substrate-binding protein [K02020]
modB_1 (psyc5s11_04960): molybdate ABC transporter permease [K02018]
modB_2 (psyc5s11_35670): molybdenum ABC transporter permease subunit [K02018]
modC (psyc5s11_35680): ABC transporter [K02017; EC 7.3.2.5]
potB (psyc5s11_35750): spermidine/putrescine ABC transporter permease [K11071]
potA (psyc5s11_35760): spermidine/putrescine import ATP-binding protein PotA [K11072; EC 7.6.2.11]
psyc5s11_35740: hypothetical protein [K11074]
msmX_1 (psyc5s11_06990): ABC transporter ATP-binding protein [K10112; EC 7.5.2.-]
msmX_2 (psyc5s11_45790): ABC transporter ATP-binding protein [K10112; EC 7.5.2.-]
psyc5s11_34810: maltose ABC transporter substrate-binding protein [K15770]
psyc5s11_34800: hypothetical protein [K15771]
psyc5s11_34790: sugar ABC transporter permease [K15772]
psyc5s11_10770: ABC transporter substrate-binding protein [K10117]
psyc5s11_11680: hypothetical protein [K10117]
yurN (psyc5s11_10780): putative ABC transporter permease protein YurN [K10118]
msmF (psyc5s11_11690): sugar ABC transporter permease [K10118]
psyc5s11_10790: sugar ABC transporter permease [K10119]
psyc5s11_11700: sugar ABC transporter permease [K10119]
psyc5s11_38460: ABC transporter substrate-binding protein [K10188]
lacF2 (psyc5s11_38450): lactose ABC transporter permease [K10189]
lacG2 (psyc5s11_38440): lactose ABC transporter permease [K10190]
psyc5s11_13940: ABC transporter substrate-binding protein [K17318]
psyc5s11_16130: ABC transporter substrate-binding protein [K17318]
psyc5s11_02250: sugar ABC transporter permease [K17319]
psyc5s11_12040: sugar ABC transporter permease [K17319]
psyc5s11_13950: sugar ABC transporter permease [K17319]
psyc5s11_02260: sugar ABC transporter permease [K17320]
psyc5s11_12050: ABC transporter permease [K17320]
psyc5s11_13960: sugar ABC transporter permease [K17320]
psyc5s11_48080: sugar ABC transporter ATP-binding protein [K10241]
araN (psyc5s11_40110): putative arabinose-binding protein [K17234]
araP (psyc5s11_40100): L-arabinose transport system permease protein AraP [K17235]
araQ (psyc5s11_40090): L-arabinose transport system permease protein AraQ [K17236]
psyc5s11_48550: sugar ABC transporter substrate-binding protein [K10546]
araH (psyc5s11_48530): ABC transporter permease [K10547]
psyc5s11_48540: xylose ABC transporter ATP-binding protein [K10548; EC 7.5.2.-]
psyc5s11_00610: BMP family ABC transporter substrate-binding protein [K07335]
tcsA (psyc5s11_13710): CD4+ T-cell-stimulating antigen [K07335]
psyc5s11_00630: ABC transporter permease [K23535]
psyc5s11_13730: ABC transporter permease [K23535]
psyc5s11_00640: sugar ABC transporter permease [K23536]
psyc5s11_13740: sugar ABC transporter permease [K23536]
psyc5s11_00620: heme ABC transporter ATP-binding protein [K23537]
psyc5s11_13720: heme ABC transporter ATP-binding protein [K23537]
psyc5s11_00730: D-ribose ABC transporter substrate-binding protein [K10439]
psyc5s11_17190: LacI family transcriptional regulator [K10439]
rbsC (psyc5s11_00720): ribose ABC transporter permease [K10440]
rbsA (psyc5s11_00710): ribose import ATP-binding protein RbsA [K10441; EC 7.5.2.7]
rbsD (psyc5s11_00700): D-ribose pyranase [K06726; EC 5.4.99.62]
psyc5s11_48670: LacI family transcriptional regulator [K23508]
psyc5s11_48640: sugar ABC transporter permease [K23509]
psyc5s11_48650: sugar ABC transporter permease [K23509]
psyc5s11_48660: sugar ABC transporter ATP-binding protein [K10820; EC 7.5.2.9]
mglB_2 (psyc5s11_48380): D-galactose-binding periplasmic protein [K10540]
mglB_3 (psyc5s11_48390): galactose ABC transporter substrate-binding protein [K10540]
mglB_4 (psyc5s11_48450): galactose ABC transporter substrate-binding protein [K10540]
mglC (psyc5s11_48430): galactoside ABC transporter permease MglC [K10541]
mglA (psyc5s11_48440): galactose/methyl galactoside import ATP-binding protein MglA [K10542; EC 7.5.2.11]
psyc5s11_39960: D-xylose ABC transporter substrate-binding protein [K10543]
psyc5s11_39940: xylose ABC transporter permease [K10544]
xylG (psyc5s11_39950): xylose import ATP-binding protein XylG [K10545; EC 7.5.2.10]
psyc5s11_07020: ABC transporter substrate-binding protein [K05813]
psyc5s11_07000: glycerol-3-phosphate ABC transporter permease [K05814]
psyc5s11_07010: ABC transporter permease [K05815]
psyc5s11_17330: phosphate ABC transporter substrate-binding protein [K02040]
psyc5s11_42740: phosphate transport system permease protein [K02037]
psyc5s11_42730: phosphate transport system permease protein PstA [K02038]
pstB (psyc5s11_42720): phosphate import ATP-binding protein PstB [K02036; EC 7.3.2.1]
psyc5s11_39850: hypothetical protein [K10036, K10037]
psyc5s11_39860: hypothetical protein [K10036, K10037]
glnQ_2 (psyc5s11_39830): glutamine ABC transporter ATP-binding protein [K10038; EC 7.4.2.1]
psyc5s11_06110: amino acid ABC transporter substrate-binding protein [K16957]
psyc5s11_06120: cysteine ABC transporter permease [K16958]
psyc5s11_06130: amino acid ABC transporter permease [K16959]
glnQ5 (psyc5s11_06140): arginine ABC transporter ATP-binding protein [K16960; EC 7.4.2.1]
psyc5s11_51300: amino acid ABC transporter [K23059]
psyc5s11_51280: amino acid ABC transporter permease [K17077]
psyc5s11_10200: peptide ABC transporter ATP-binding protein [K23060; EC 7.4.2.1]
psyc5s11_51270: polar amino acid ABC transporter ATP-binding protein [K23060; EC 7.4.2.1]
psyc5s11_12250: hypothetical protein [K17073]
psyc5s11_12260: amino acid ABC transporter substrate-binding protein [K17074]
psyc5s11_12270: peptide ABC transporter ATP-binding protein [K17076]
psyc5s11_20490: branched-chain amino acid ABC transporter substrate-binding protein [K01999]
psyc5s11_35120: amino acid-binding protein [K01999]
psyc5s11_54160: ethanolamine utilization protein EutJ [K01999]
psyc5s11_20500: branched-chain amino acid ABC transporter permease [K01997]
psyc5s11_35110: branched-chain amino acid ABC transporter permease [K01997]
psyc5s11_54170: branched-chain amino acid ABC transporter permease [K01997]
psyc5s11_20510: branched-chain amino acid ABC transporter permease [K01998]
psyc5s11_35100: branched-chain amino acid ABC transporter permease [K01998]
psyc5s11_54180: ABC transporter [K01998]
psyc5s11_20520: ABC transporter ATP-binding protein [K01995]
livG (psyc5s11_35090): ABC transporter ATP-binding protein [K01995]
psyc5s11_54190: ABC transporter ATP-binding protein [K01995]
psyc5s11_20530: ABC transporter ATP-binding protein [K01996]
psyc5s11_35080: ABC transporter ATP-binding protein [K01996]
psyc5s11_54200: ABC transporter ATP-binding protein [K01996]
metQ2 (psyc5s11_09210): lipoprotein [K02073]
sfbA (psyc5s11_21420): metal ABC transporter substrate-binding protein [K02073]
psyc5s11_02940: hypothetical protein [K02072]
psyc5s11_09200: ABC transporter permease [K02072]
sfbC (psyc5s11_21440): ABC transporter permease [K02072]
psyc5s11_02930: hypothetical protein [K02071]
metN (psyc5s11_09190): methionine import ATP-binding protein MetN [K02071]
metN1 (psyc5s11_21430): methionine import ATP-binding protein MetN 1 [K02071]
psyc5s11_52780: peptide ABC transporter substrate-binding protein [K15580]
psyc5s11_52820: peptide ABC transporter permease [K15581]
psyc5s11_52810: peptide ABC transporter permease [K15582]
psyc5s11_24600: ABC transporter ATP-binding protein [K15583]
psyc5s11_52800: ABC transporter ATP-binding protein [K15583]
oppF (psyc5s11_24610): oligopeptide transport ATP-binding protein OppF [K10823]
psyc5s11_52790: ABC transporter ATP-binding protein [K10823]
psyc5s11_07350: ABC transporter substrate-binding protein [K09815]
psyc5s11_47340: metal ABC transporter permease [K09816]
psyc5s11_47330: metal ABC transporter ATP-binding protein [K09817; EC 7.2.2.20]
psyc5s11_34670: hypothetical protein [K02009]
psyc5s11_08480: cobalt transporter CbiM [K02007]
psyc5s11_34680: cobalamin biosynthesis protein CbiM [K02007]
psyc5s11_08490: cobalt permease [K02008]
cbiQ (psyc5s11_34700): cobalt ECF transporter T component CbiQ [K02008]
psyc5s11_08500: putative ABC transporter ATP-binding protein [K02006]
psyc5s11_34690: hypothetical protein [K02006]
psyc5s11_54410: biotin synthesis protein BioY [K03523]
ecfT (psyc5s11_01980): energy-coupling factor transporter transmembrane protein EcfT [K16785]
psyc5s11_37830: cobalt ABC transporter permease [K16785]
ecfA1 (psyc5s11_01960): energy-coupling factor transporter ATP-binding protein EcfA1 [K16786; EC 7.-.-.-]
ecfA2 (psyc5s11_01970): energy-coupling factor transporter ATP-binding protein EcfA2 [K16787; EC 7.-.-.-]
psyc5s11_52990: ABC transporter permease [K19310]
psyc5s11_52980: hypothetical protein [K19310]
psyc5s11_53000: bacitracin ABC transporter ATP-binding protein [K19309]
psyc5s11_23580: ABC transporter permease [K11632]
psyc5s11_23570: ABC transporter ATP-binding protein [K11631]
psyc5s11_43290: ABC transporter ATP-binding protein [K11631]
cdd4 (psyc5s11_40680): bacitracin ABC transporter ATP-binding protein [K20459]
psyc5s11_48310: multidrug ABC transporter permease [K20491]
psyc5s11_48300: multidrug ABC transporter permease [K20492]
mutF (psyc5s11_48320): lantibiotic ABC transporter ATP-binding protein [K20490]
psyc5s11_04570: permease [K09808]
lolD (psyc5s11_04580): lipoprotein-releasing system ATP-binding protein LolD [K09810; EC 7.6.2.-]
ftsX_1 (psyc5s11_41700): cell division protein FtsX [K09811]
ftsX_2 (psyc5s11_52020): cell division protein FtsX [K09811]
ftsE (psyc5s11_52030): cell division ATP-binding protein FtsE [K09812]
psyc5s11_24050: ABC transporter ATP-binding protein [K16921]
psyc5s11_03580: ABC transporter ATP-binding protein [K18889]
psyc5s11_15340: ATPase [K18889]
psyc5s11_21610: ABC transporter [K18889]
psyc5s11_03590: ABC transporter ATP-binding protein [K18890]
psyc5s11_15350: ABC transporter ATP-binding protein [K18890]
psyc5s11_21600: multidrug ABC transporter ATP-binding protein [K18890]
psyc5s11_11760: ABC transporter [K18887]
psyc5s11_16290: multidrug ABC transporter ATP-binding protein [K18887]
psyc5s11_19810: multidrug ABC transporter ATP-binding protein [K18887]
psyc5s11_28530: multidrug ABC transporter ATP-binding protein [K18887]
psyc5s11_11770: ABC transporter [K18888]
psyc5s11_16300: sugar ABC transporter ATP-binding protein [K18888]
psyc5s11_19820: ABC transporter [K18888]
psyc5s11_28520: hypothetical protein [K18888]
psyc5s11_03300: bacteriocin cleavage/export ABC transporter [K20344]
psyc5s11_21990: ABC-F type ribosomal protection protein [K18231]

Compounds on the reference map, across all species:
Orthophosphate; L-Glutamate; D-Glucose; Heme; Manganese; Glycine; Zinc cation; L-Alanine; L-Lysine; L-Aspartate; Glutathione; Sulfate; L-Arginine; L-Glutamine; L-Serine; Copper; L-Ornithine; L-Phenylalanine; Urea; Nitrite; Sucrose; sn-Glycerol 3-phosphate; D-Fructose; Oligopeptide; Dipeptide; Choline; Glycerol; Biotin; D-Ribose; L-Leucine; Putrescine; L-Histidine; myo-Inositol; N-Acetyl-D-glucosamine; L-Proline; L-Amino acid; D-Mannose; Cobalt ion; D-Xylose; L-Valine; Cellobiose; L-Threonine; Maltose; Adenosine; Lactose; Nitrate; Taurine; Riboflavin; L-Arabinose; HCO3-; Nickel; Inosine; Uridine; Spermidine; Thiosulfate; Deoxyguanosine; D-Galacturonate; Lipopolysaccharide; Thiamine; Xylitol; Guanosine; Mannitol; L-Isoleucine; 5-Aminolevulinate; Pectate; Cytidine; Carnitine; L-Cystine; Raffinose; Erythritol; Deoxyuridine; Deoxyadenosine; Betaine; D-Sorbitol; D-Methionine; Phospholipid; Deoxycytidine; Choline sulfate; Cyclomaltodextrin; alpha,alpha-Trehalose; Orthophosphoric monoester; Hydroxyproline; Inositol 1-phosphate; 4-Trimethylammoniobutanoate; 4-Amino-5-hydroxymethyl-2-methylpyrimidine; Sodium cation; Cyanate; D-Allose; Phthalate; Xylobiose; Bacitracin; Chitobiose; Nopaline; D-Rhamnose; Xanthosine; Lipoprotein; Maltotriose; Maltodextrin; Oleandomycin; Isomaltotriose; Digalacturonate; 2-Aminoethylphosphonate; Galactose oligosaccharide; Methyl beta-D-galactoside; (E)-4-(Trimethylammonio)but-2-enoate; Octopine; Ciprofloxacin; Melibiose; Deoxyinosine; Vitamin B12; Fe(III)hydroxamate; Fe(III)dicitrate; Fe-enterobactin; Molybdate; Norfloxacin; Capsular polysaccharide; Lipo-oligosaccharide; Teichoic acid; Hemine; Sparfloxacin; Moxifloxacin; Polymyxin B; Colistin sulfate; Fe2+; Fe3+; Alkanesulfonate; Coelichelin; AI-2; Mannopine; Nickel(2+); N-Formyl-4-amino-5-aminomethyl-2-methylpyrimidine; alpha-1,5-L-Arabinobiose; alpha-1,5-L-Arabinotriose; alpha-1,5-L-Arabinotetraose; Aldotetraouronic acid; Tungstate; D-Galactofuranose; S-Methyl-L-cysteine; Maltotetraose

Name of this pathway: ABC transporters - Clostridium gelidum
KEGG pathway cgel02010
Class: Environmental Information Processing > Membrane transport

The ATP-binding cassette (ABC) transporters form one of the largest known protein families, and are widespread in bacteria, archaea, and eukaryotes. They couple ATP hydrolysis to active transport of a wide variety of substrates such as ions, sugars, lipids, sterols, peptides, proteins, and drugs. The structure of a prokaryotic ABC transporter usually consists of three components; typically two integral membrane proteins each having six transmembrane segments, two peripheral proteins that bind and hydrolyze ATP, and a periplasmic (or lipoprotein) substrate-binding protein. Many of the genes for the three components form operons as in fact observed in many bacterial and archaeal genomes. On the other hand, in a typical eukaryotic ABC transporter, the membrane spanning protein and the ATP-binding protein are fused, forming a multi-domain protein with the membrane-spanning domain (MSD) and the nucleotide-binding domain (NBD).
